Stachyose biosynthesis

Organism: Citrus sinensis
Source: Plant Reactome R-CSI-1119417; GO: stachyose biosynthetic process (GO:0033532)

Inferred computationally, by protein orthology, from the curated rice pathway; names of forms and residue numbers follow that pathway's proteins.

Parent pathway: Carbohydrate metabolism

Steps:

Reaction 1: stachyose synthase
Inputs: galactinol + raffinose
Outputs: myo-inositol + stachyose
Location: cytosol
Enzyme or catalyst: Homologues of stachyose synthetase (LOC_Os07g10840), hydrolase activity, hydrolyzing O-glycosyl compounds (EC 3.2.1)
Where:
  galactinol = alpha-D-galactosyl-(1->3)-1D-myo-inositol
  Homologues of stachyose synthetase (LOC_Os07g10840) = any of orange1.1g004099m, orange1.1g003500m, orange1.1g004086m, orange1.1g008551m, orange1.1g007685m, orange1.1g005650m, orange1.1g004090m

Genes (7): orange1.1g003500m, orange1.1g004086m, orange1.1g004090m, orange1.1g004099m, orange1.1g005650m, orange1.1g007685m, orange1.1g008551m